Pyridoxal 5'-phosphate salvage in Mucilaginibacter mali

Class: Cofactor metabolism. Proteins placed by automatic annotation (unreviewed entries).

Sub-pathway: pyridoxal 5'-phosphate from pyridoxine 5'-phosphate
Step 1 of 1: pyridoxal 5'-phosphate synthase (EC 1.4.3.5). Genes: pdxH (HQ865_10700, A0A7D4QF80)
  pyridoxine 5'-phosphate + O2 = pyridoxal 5'-phosphate + H2O2 [RHEA:15149]
  pyridoxamine 5'-phosphate + O2 + H2O = pyridoxal 5'-phosphate + H2O2 + NH4(+) [RHEA:15817]
